Pathway: Tyrosine metabolism - Pieris rapae (cabbage white)
KEGG pathway prap00350
Organism: Pieris rapae (cabbage white) (Eukaryotes > Animals > Insects > Lepidoptera)
Derived from the reference map by orthology, which does not show that the pathway is active here.
Class: Metabolism > Amino acid metabolism

Tyrosine degradation, tyrosine => homogentisate (module M00044, complete in this genome):
1. L-Tyrosine <=> 3-(4-Hydroxyphenyl)pyruvate. L-Tyrosine + 2-Oxoglutarate <=> 3-(4-Hydroxyphenyl)pyruvate + L-Glutamate (R00734, EC 2.6.1.1, 2.6.1.5). Catalysed by tyrosine aminotransferase: Tat (111000348); aspartate aminotransferase, cytoplasmic: Got1 (110992304); aspartate aminotransferase, mitochondrial: Got2 (110999975).
2. 3-(4-Hydroxyphenyl)pyruvate => Homogentisate. 3-(4-Hydroxyphenyl)pyruvate + Oxygen <=> Homogentisate + CO2 (R02521, EC 1.13.11.27). Catalysed by 4-hydroxyphenylpyruvate dioxygenase: 110995228, 110995237, 110999619.
3. Homogentisate => 4-Maleylacetoacetate. Homogentisate + Oxygen <=> 4-Maleylacetoacetate (R02519, EC 1.13.11.5). Catalysed by homogentisate 1,2-dioxygenase: hgo (110995433).
4. 4-Maleylacetoacetate <=> 4-Fumarylacetoacetate (R03181, EC 5.2.1.2). Catalysed by maleylacetoacetate isomerase: GSTz1 (110991996), GSTz2 (110993757).
5. 4-Fumarylacetoacetate => Acetoacetate + Fumarate. Acetoacetate + Fumarate <=> 4-Fumarylacetoacetate + H2O (R01364, EC 3.7.1.2). Catalysed by fumarylacetoacetase: Faa (110997723).

Catecholamine biosynthesis, tyrosine => dopamine => noradrenaline => adrenaline (module M00042, partly present):
1. L-Tyrosine => 3,4-Dihydroxy-L-phenylalanine. L-Tyrosine + Oxygen <=> 3,4-Dihydroxy-L-phenylalanine + H2O (R00731, EC 1.14.18.1). Catalysed by tyrosinase: PPO1 (110997047). Alternatively: Tetrahydrobiopterin + L-Tyrosine + Oxygen <=> 3,4-Dihydroxy-L-phenylalanine + Dihydrobiopterin + H2O (R01815, EC 1.14.16.2). Catalysed by tyrosine 3-monooxygenase: ple (110997603).
2. 3,4-Dihydroxy-L-phenylalanine => Dopamine. 3,4-Dihydroxy-L-phenylalanine <=> Dopamine + CO2 (R02080, EC 4.1.1.28). Catalysed by aromatic-L-amino-acid/L-tryptophan decarboxylase: 110999632, 111001764.
3. Dopamine => L-Noradrenaline. Dopamine + 2 Ascorbate + Oxygen <=> L-Noradrenaline + 2 Monodehydroascorbate + H2O (R02535, EC 1.14.17.1). Catalysed by dopamine beta-monooxygenase: Tbh (110994553).
4. L-Noradrenaline => L-Adrenaline. Reaction R02533. No gene is listed for this step.

Further reactions:
- 3,4-Dihydroxy-L-phenylalanine => 3,4-Dihydroxyphenylacetaldehyde. 3,4-Dihydroxy-L-phenylalanine + Oxygen + H2O <=> 3,4-Dihydroxyphenylacetaldehyde + CO2 + Ammonia + Hydrogen peroxide (R11916, EC 4.1.1.107). Catalysed by 3,4-dihydroxyphenylacetaldehyde synthase: 111000456.
- 3,4-Dihydroxyphenylacetaldehyde => 3,4-Dihydroxyphenylacetate. 3,4-Dihydroxyphenylacetaldehyde + NAD+ + H2O <=> 3,4-Dihydroxyphenylacetate + NADH + H+ (R03300, EC 1.2.1.5). Catalysed by aldehyde dehydrogenase (NAD(P)+): Aldh-III (111002674).
- 3,4-Dihydroxyphenylacetaldehyde => 3,4-Dihydroxyphenylacetate. 3,4-Dihydroxyphenylacetaldehyde + NADP+ + H2O <=> 3,4-Dihydroxyphenylacetate + NADPH + H+ (R03302, EC 1.2.1.5). Catalysed by aldehyde dehydrogenase (NAD(P)+): Aldh-III.
- L-Dopachrome <=> 5,6-Dihydroxyindole-2-carboxylate (R03673, EC 5.3.3.12). Catalysed by dopachrome tautomerase: Y-fb (110997292), Y-fa (110997307), 123690450, 123690452.
- L-Tyrosine => Tyramine. L-Tyrosine <=> Tyramine + CO2 (R00736, EC 4.1.1.28). Catalysed by aromatic-L-amino-acid/L-tryptophan decarboxylase: 110999632, 111001764.
- Tyramine => 4-Hydroxyphenylacetaldehyde. Tyramine + H2O + Oxygen <=> 4-Hydroxyphenylacetaldehyde + Ammonia + Hydrogen peroxide (R02382, EC 1.4.3.4). Catalysed by monoamine oxidase: shps (110993663).
- 4-Hydroxyphenylacetaldehyde <=> 4-Hydroxyphenylacetate. 4-Hydroxyphenylacetaldehyde + NAD+ + H2O <=> 4-Hydroxyphenylacetate + NADH + H+ (R02695, EC 1.2.1.5). Catalysed by aldehyde dehydrogenase (NAD(P)+): Aldh-III.
- 4-Hydroxyphenylacetaldehyde <=> 4-Hydroxyphenylacetate. 4-Hydroxyphenylacetaldehyde + NADP+ + H2O <=> 4-Hydroxyphenylacetate + NADPH + H+ (R02697, EC 1.2.1.5). Catalysed by aldehyde dehydrogenase (NAD(P)+): Aldh-III.
- 3-(4-Hydroxyphenyl)pyruvate <=> 2-Hydroxy-3-(4-hydroxyphenyl)propenoate (R03342, EC 5.3.2.1). Catalysed by phenylpyruvate tautomerase: Mif (110993229).
- Dopamine => 3,4-Dihydroxyphenylacetaldehyde. Dopamine + H2O + Oxygen <=> 3,4-Dihydroxyphenylacetaldehyde + Ammonia + Hydrogen peroxide (R04300, EC 1.4.3.4). Catalysed by monoamine oxidase: shps.
- 3-Methoxytyramine => 3-Methoxy-4-hydroxyphenylacetaldehyde. 3-Methoxytyramine + H2O + Oxygen <=> 3-Methoxy-4-hydroxyphenylacetaldehyde + Hydrogen peroxide + Ammonia (R04890, EC 1.4.3.4). Catalysed by monoamine oxidase: shps.
- 3-Methoxy-4-hydroxyphenylacetaldehyde => Homovanillate. 3-Methoxy-4-hydroxyphenylacetaldehyde + NAD+ + H2O <=> Homovanillate + NADH + H+ (R04888, EC 1.2.1.5). Catalysed by aldehyde dehydrogenase (NAD(P)+): Aldh-III.
- 3-Methoxy-4-hydroxyphenylacetaldehyde => Homovanillate. 3-Methoxy-4-hydroxyphenylacetaldehyde + NADP+ + H2O <=> Homovanillate + NADPH + H+ (R04889, EC 1.2.1.5). Catalysed by aldehyde dehydrogenase (NAD(P)+): Aldh-III.
- L-Noradrenaline => 3,4-Dihydroxymandelaldehyde. L-Noradrenaline + H2O + Oxygen <=> 3,4-Dihydroxymandelaldehyde + Ammonia + Hydrogen peroxide (R02532, EC 1.4.3.4). Catalysed by monoamine oxidase: shps.
- 3,4-Dihydroxymandelaldehyde <=> 3,4-Dihydroxymandelate. 3,4-Dihydroxymandelaldehyde + NAD+ + H2O <=> 3,4-Dihydroxymandelate + NADH + H+ (R04882, EC 1.2.1.5). Catalysed by aldehyde dehydrogenase (NAD(P)+): Aldh-III.
- 3,4-Dihydroxymandelaldehyde <=> 3,4-Dihydroxymandelate. 3,4-Dihydroxymandelaldehyde + NADP+ + H2O <=> 3,4-Dihydroxymandelate + NADPH + H+ (R04883, EC 1.2.1.5). Catalysed by aldehyde dehydrogenase (NAD(P)+): Aldh-III.
- L-Normetanephrine => 3-Methoxy-4-hydroxyphenylglycolaldehyde. L-Normetanephrine + H2O + Oxygen <=> 3-Methoxy-4-hydroxyphenylglycolaldehyde + Ammonia + Hydrogen peroxide (R04893, EC 1.4.3.4). Catalysed by monoamine oxidase: shps.
- 3-Methoxy-4-hydroxyphenylglycolaldehyde => 3-Methoxy-4-hydroxymandelate. 3-Methoxy-4-hydroxyphenylglycolaldehyde + NAD+ + H2O <=> 3-Methoxy-4-hydroxymandelate + NADH + H+ (R04891, EC 1.2.1.5). Catalysed by aldehyde dehydrogenase (NAD(P)+): Aldh-III.
- 3-Methoxy-4-hydroxyphenylglycolaldehyde => 3-Methoxy-4-hydroxymandelate. 3-Methoxy-4-hydroxyphenylglycolaldehyde + NADP+ + H2O <=> 3-Methoxy-4-hydroxymandelate + NADPH + H+ (R04892, EC 1.2.1.5). Catalysed by aldehyde dehydrogenase (NAD(P)+): Aldh-III.
- L-Adrenaline => 3,4-Dihydroxymandelaldehyde. L-Adrenaline + H2O + Oxygen <=> 3,4-Dihydroxymandelaldehyde + Methylamine + Hydrogen peroxide (R02919, EC 1.4.3.4). Catalysed by monoamine oxidase: shps.
- L-Metanephrine => 3-Methoxy-4-hydroxyphenylglycolaldehyde. L-Metanephrine + H2O + Oxygen <=> 3-Methoxy-4-hydroxyphenylglycolaldehyde + Hydrogen peroxide + Methylamine (R04894, EC 1.4.3.4). Catalysed by monoamine oxidase: shps.
- 3,4-Dihydroxyphenylethyleneglycol <=> 3,4-Dihydroxymandelaldehyde. 3,4-Dihydroxyphenylethyleneglycol + NAD+ <=> 3,4-Dihydroxymandelaldehyde + NADH + H+ (R04880, EC 1.1.1.1). Catalysed by S-(hydroxymethyl)glutathione dehydrogenase / alcohol dehydrogenase: Fdh (111003443).

Other genes on the map:
- 110996474: tyrosine decarboxylase [K22329; EC 4.1.1.25]
- Tdc2 (110996505): tyrosine decarboxylase [K22329; EC 4.1.1.25]

Compounds on the reference map, across all species:
Pyruvate; Succinate; L-Tyrosine; Fumarate; Phenol; Acetoacetate; Succinate semialdehyde; 3,4-Dihydroxy-L-phenylalanine; Tyramine; Hydroquinone; Homogentisate; L-Noradrenaline; 2,5-Dihydroxybenzoate; 4-Hydroxyphenylacetate; L-Adrenaline; 4-Coumarate; Dopaquinone; 4-Maleylacetoacetate; 3,5-Diiodo-L-tyrosine; 4-Fumarylacetoacetate; 3,4-Dihydroxyphenylacetate; 3-(4-Hydroxyphenyl)pyruvate; Maleic acid; L-Dopachrome; Thyroxine; Rosmarinate; Maleylpyruvate; N-Methyltyramine; Triiodothyronine; 3-Fumarylpyruvate; 3-Iodo-L-tyrosine; 2-Oxohept-3-enedioate; 4-Chlorophenylacetate; Dopamine; 4-Hydroxyphenylacetaldehyde; (R)-3-(4-Hydroxyphenyl)lactate; 3,4-Dihydroxyphenylacetaldehyde; 3-(3,4-Dihydroxyphenyl)pyruvate; 5-Carboxy-2-oxohept-3-enedioate; 5,6-Dihydroxyindole-2-carboxylate; 5-Carboxymethyl-2-hydroxymuconate; 3-Amino-3-(4-hydroxyphenyl)propanoate; 2-Hydroxy-5-carboxymethylmuconate semialdehyde; 4-(L-Alanin-3-yl)-2-hydroxy-cis,cis-muconate 6-semialdehyde; 5-(L-Alanin-3-yl)-2-hydroxy-cis,cis-muconate 6-semialdehyde; 4-Hydroxyphenylacetyl-CoA; 2-Hydroxy-3-(4-hydroxyphenyl)propenoate; 3,4-Dihydroxyphenylethyleneglycol; 3,4-Dihydroxymandelaldehyde; 5,6-Dihydroxyindole; Indole-5,6-quinone; 3,4-Dihydroxymandelate; 3-Methoxy-4-hydroxyphenylacetaldehyde; Homovanillate; 3-Methoxy-4-hydroxyphenylglycolaldehyde; 3-Methoxy-4-hydroxymandelate; Gentisate aldehyde; 3-Methoxytyramine; L-Metanephrine; L-Normetanephrine; 3-Hydroxyphenylacetate; 3-Methoxy-4-hydroxyphenylethyleneglycol; 4-Hydroxyphenylacetylglutamic acid; p-Hydroxyphenylacetylglycine; 2-Hydroxyhepta-2,4-dienedioate; 2-Carboxy-2,3-dihydro-5,6-dihydroxyindole; 4-Hydroxyphenylethanol; Salidroside; Stizolobate; Stizolobinate; Hordenine; 2,4-Dihydroxyhept-2-enedioate; 3,4-Dihydroxyphenylpropanoate; Cysteinyldopa; Phaeomelanin; Eumelanin; 5,6-Indolequinone-2-carboxylic acid; (R)-3-(3,4-Dihydroxyphenyl)lactate; Atromentin

Modules complete in this genome:
- Tyrosine degradation, tyrosine => homogentisate (M00044)

Related pathways:
- Citrate cycle (TCA cycle); Phenylalanine metabolism; Phenylalanine, tyrosine and tryptophan biosynthesis; Pyruvate metabolism; Butanoate metabolism
